Pathway: Polyketide sugar unit biosynthesis - Winogradskyella sp. PG-2
KEGG pathway win00523
Organism: Winogradskyella sp. PG-2 (Prokaryotes > Bacteria > Bacteroidota > Winogradskyella)
Projected from a reference pathway through KEGG orthologs, so not all of it need apply to this organism.
Class: Metabolism > Metabolism of terpenoids and polyketides

dTDP-L-Rha biosynthesis, Glc-1P => dTDP-L-Rha (module M00793, complete in this genome):
1. D-Glucose 1-phosphate => dTDP-glucose. dTTP + D-Glucose 1-phosphate <=> Diphosphate + dTDP-glucose (R02328, EC 2.7.7.24). Catalysed by glucose-1-phosphate thymidylyltransferase: WPG_1343, WPG_1386, WPG_2634.
2. dTDP-glucose => dTDP-4-oxo-6-deoxy-D-glucose. dTDP-glucose <=> dTDP-4-oxo-6-deoxy-D-glucose + H2O (R06513, EC 4.2.1.46). Catalysed by dTDP-glucose 4,6-dehydratase: WPG_1342.
3. dTDP-4-oxo-6-deoxy-D-glucose <=> dTDP-4-dehydro-beta-L-rhamnose (R06514, EC 5.1.3.13). Catalysed by dTDP-4-dehydrorhamnose 3,5-epimerase: WPG_1344.
4. dTDP-4-dehydro-beta-L-rhamnose => dTDP-L-rhamnose. dTDP-L-rhamnose + NADP+ <=> dTDP-4-dehydro-beta-L-rhamnose + NADPH + H+ (R02777, EC 1.1.1.133). Catalysed by dTDP-4-dehydrorhamnose reductase: WPG_1345.

Modules complete in this genome:
dTDP-L-Rha biosynthesis, Glc-1P => dTDP-L-Rha (M00793)
